# Trib3
Organism: Mus musculus (translated from human by orthology)
Modification: phosphorylation
Evidence: text mining, prediction, high-throughput screens or automatic expansion of pathway diagrams; not curated as such by hand; the effect may be indirect
Protein name: Tribbles homolog 3

Proteins and sites reported downstream:
1. Egfr: Thr680 [REACH; PMID 32694521]
2. Ep400: Thr944 [PhosphoNetworks]
3. Foxo1: Ser253 [Sparser; PMID 31844113]
4. Luzp1: Ser660 [PhosphoNetworks]; Thr677 [PhosphoNetworks]; Thr680 [PhosphoNetworks]; Ser802 [PhosphoNetworks]; Ser906 [PhosphoNetworks]
5. Pbx2: Ser104 [PhosphoNetworks]; Ser105 [PhosphoNetworks]
6. Prkcd: Thr218 [PhosphoNetworks]; Ser645 [PhosphoNetworks]
7. Q6KAP6: Thr567 [PhosphoNetworks]